Pathway: Nonribosomal peptide structures - Enterococcus gallinarum
KEGG pathway ega01054
Organism: Enterococcus gallinarum (Prokaryotes > Bacteria > Bacilli > Enterococcus)
Projected from a reference pathway through KEGG orthologs, so not all of it need apply to this organism.
Class: Metabolism > Metabolism of terpenoids and polyketides

## Genes
  AL523_14395: aspartate racemase [K01779; EC 5.1.1.13]
